# Mycolic acid biosynthesis - Flavobacterium cerinum
KEGG pathway fcu00074
Organism: Flavobacterium cerinum (Prokaryotes > Bacteria > Bacteroidota > Flavobacterium)
Derived from the reference map by orthology, which does not show that the pathway is active here.
Class: Metabolism > Lipid metabolism

Mycolic acids are alpha-alkyl, beta-hydroxy long-chain fatty acids, which are essential components of the cell walls of mycobacteria and related bacteria such as Nocardia and Rhodococcus. The structures of mycolic acids are composed of a meromycolic chain and an alpha-branch. Functional groups and carbon chain lengths vary depending on the genus, species and strain levels of bacteria. Corynebacteria also synthesize mycolic acids, called corynomycolic acids, which are shorter and less modified than mycobacterial mycolic acids. In mycobacteria, the biosynthetic pathway starts with de novo synthesis and elongation of fatty acids by FAS I and FAS II, respectively. FAS II products undergo further elongation, desaturation and modification to produce meromycolic acids, while carboxylation of very-long-chain acyl-CoA further elongated by FAS I yields carboxyacyl-CoA (alpha-branch). Mycolic beta-ketoester formed by condensation of the activated meromycolic chain and the carboxylated acyl chain, upon reduction, leads to the mature mycolate, TMM (trehalose monomycolate). Mycolyltransferase (Ag85) then catalyzes the transfer of a mycolate from TMM to the cell wall arabinogalactan and to other TMMs to form mAGP and TDM (trehalose dimycolate), respectively.

Reactions:
  Malonyl-CoA + Acyl-carrier protein => Malonyl-[acyl-carrier protein]. Malonyl-CoA + Acyl-carrier protein <=> CoA + Malonyl-[acyl-carrier protein] (R01626, EC 2.3.1.39). Catalysed by [acyl-carrier-protein] S-malonyltransferase: fabD (NOX80_01125).

Other genes on the map:
  NOX80_02675: acyl carrier protein [K02078]
  NOX80_02880: acyl-ACP desaturase [K03921; EC 1.14.19.2, 1.14.19.11, 1.14.19.26]
